Organism: Triticum dicoccoides

Inferred computationally, by protein orthology, from the curated rice pathway; names of forms and residue numbers follow that pathway's proteins.

Steps:

(1) Glutathione-disulfide reductase
GSSG + NADPH + H+ => 2 GSH + NADP+
Takes place in: cytosol
Catalyst: Glutathione-disulfide reductase., glutathione-disulfide reductase (NADPH) activity (EC 1.8.1.7)
Where:
  GSSG = glutathione disulfide(2-)
  GSH = glutathionate(1-)
  Glutathione-disulfide reductase. = any of Homologues of glutathione-disulfide reductase (LOC_OS02G56850.1), Homologues of glutathione-disulfide reductase (LOC_OS03G06740.1)
  Homologues of glutathione-disulfide reductase (LOC_OS02G56850.1) = any of LOC119318478, LOC119324239
  Homologues of glutathione-disulfide reductase (LOC_OS03G06740.1) = any of TRIDC4BG048200, TRIDC4AG003400
Follows, from another pathway: glutathione peroxidase
Leads on, in another pathway, to: glutathione peroxidase

Members (4): LOC119318478, LOC119324239, TRIDC4AG003400, TRIDC4BG048200

These steps make up the pathway: Glutathione redox reactions II
Plant Reactome R-TDI-1119298

Part of: Cofactor biosyntheses